# Styrene degradation - Constantimarinum furrinae
KEGG pathway alti00643
Organism: Constantimarinum furrinae (Prokaryotes > Bacteria > Bacteroidota > Constantimarinum)
The steps and any description are KEGG's general ones. This genome's genes are matched to them by orthology.
Only part of this genome's gene assignments is listed here.
Class: Metabolism > Xenobiotics biodegradation and metabolism

Reactions
  Homogentisate => 4-Maleylacetoacetate. Homogentisate + Oxygen <=> 4-Maleylacetoacetate (R02519, EC 1.13.11.5). Catalysed by homogentisate 1,2-dioxygenase: ALE3EI_0791.
  4-Fumarylacetoacetate => Fumarate + Acetoacetate. Acetoacetate + Fumarate <=> 4-Fumarylacetoacetate + H2O (R01364, EC 3.7.1.2). Catalysed by fumarylacetoacetase: ALE3EI_2673.
